One subsystem of Gut microbiome atlas model msp_0548, a genome-scale metabolic model of unclassified Lachnospiraceae (metagenomic species pangenome msp_0548): 12 reactions.
The model file names no subsystems; reactions are grouped by the subsystem or pathway that their identifiers have in BiGG, VMH, KEGG or MetaCyc, so a group may be only a fragment of its pathway.

reaction | equation | compartment | EC | gene rule | PMID
1-(5-Phospho-D-ribosyl)-ATP:pyrophosphate phosphoribosyl-transferase | ATP + PRPP => PPi + Phosphoribosyl-ATP | cytosol | 2.4.2.17 | - | -
Phosphoribosyl-ATP pyrophosphohydrolase | H2O + Phosphoribosyl-ATP => PPi + Phosphoribosyl-AMP | cytosol | 3.6.1.31 | - | -
1-(5-phospho-D-ribosyl)-AMP 1,6-hydrolase | H2O + Phosphoribosyl-AMP <=> phosphoribosylformiminoaicar-phosphate | cytosol | 3.5.4.19 | - | -
N-(5'-Phospho-D-ribosylformimino)-5-amino-1- | phosphoribosylformiminoaicar-phosphate <=> phosphoribulosylformimino-AICAR-phosphate | cytosol | 5.3.1.16 | - | -
Imidazole-glycerol-3-phosphate synthase | L-Glutamine + phosphoribulosylformimino-AICAR-phosphate => L-Glutamate + H+ + D-erythro-imidazol-glycerol-phosphate + AICAR | cytosol | 2.4.2.-, 4.1.3.-, 4.3.2.10 | - | -
5-Formiminotetrahydrofolate:L-glutamate N-formiminotransferase | L-Glutamate + 5-Formiminotetrahydrofolate <=> Tetrahydrofolate + N-Formimino-L-glutamate | cytosol | 2.1.2.5 | - | -
5-Amino-2-oxopentanoate:2-oxoglutarate aminotransferase | 2-Oxoglutarate + L-histidinol-phosphate <=> L-Glutamate + imidazole acetol-phosphate | cytosol | 2.6.1.9 | - | -
D-erythro-1-(Imidazol-4-yl)glycerol 3-phosphate hydro-lyase | D-erythro-imidazol-glycerol-phosphate => H2O + imidazole acetol-phosphate | cytosol | 4.2.1.19 | - | -
L-Histidine:beta-alanine ligase (AMP-forming) | ATP + beta-Alanine + L-Histidine => PPi + AMP + Carnosine | cytosol | 6.3.2.11 | - | -
4-imidazolone-5-propanoate amidohydrolase | H2O + 4-Imidazolone-5-propanoate => N-Formimino-L-glutamate | cytosol | 3.5.2.7 | - | -
L-Histidinol-phosphate phosphohydrolase | H2O + L-histidinol-phosphate => Phosphate + H+ + L-Histidinol | cytosol | 3.1.3.15 | - | -
N(pai)-Methyl-L-histidine:beta-alanine ligase (AMP-forming) | ATP + beta-Alanine + 1-Methylhistidine => PPi + AMP + Anserine | cytosol | 3.4.13.20, 6.3.2.11 | - | -

Subsystem: Histidine metabolism